Organism: Roseovarius litoreus. Proteins placed by automatic annotation (unreviewed entries).

Sub-pathway: GMP from XMP (L-Gln route)
Step 1 of 1: GMP synthase (glutamine-hydrolyzing) (EC 6.3.5.2). Genes: guaA (SAMN05443432_105226, A0A1M7H377)
  XMP + L-glutamine + ATP + H2O = GMP + L-glutamate + AMP + diphosphate + 2 H(+) [RHEA:11680]

Pathway: GMP biosynthesis (purine metabolism) in Roseovarius litoreus.
